Glycogen biosynthesis in Rheinheimera riviphila

Class: Glycan biosynthesis. Proteins placed by automatic annotation (unreviewed entries).

Member: glucose-1-phosphate adenylyltransferase (EC 2.7.7.27). Genes: glgC (EOE67_04325, A0A437R267)
  alpha-D-glucose 1-phosphate + ATP + H(+) = ADP-alpha-D-glucose + diphosphate [RHEA:12120]
Member: starch synthase (EC 2.4.1.21). Genes: glgA (EOE67_04320, A0A437R240)
  [(1->4)-alpha-D-glucosyl](n) + ADP-alpha-D-glucose = [(1->4)-alpha-D-glucosyl](n+1) + ADP + H(+) [RHEA:18189]
Other members. Genes: glgB (EOE67_09890, A0A437QSM2)
